Pathway: Glycosphingolipid biosynthesis - lacto and neolacto series - Amphiprion ocellaris (clown anemonefish)
KEGG pathway aoce00601
Organism: Amphiprion ocellaris (clown anemonefish) (Eukaryotes > Animals > Fishes > other Teleostei)
The steps and any description are KEGG's general ones. This genome's genes are matched to them by orthology.
Class: Metabolism > Glycan biosynthesis and metabolism

[Glycosphingolipid biosynthesis, lacto-series, LacCer => Lc4Cer (module M00070, complete in this genome)]
1) Lactosylceramide => Lc3Cer. UDP-N-acetyl-D-glucosamine + Lactosylceramide <=> UDP + Lc3Cer (R05971, EC 2.4.1.206). Catalysed by beta-1,3-N-acetylglucosaminyltransferase 5: b3gnt5b (111581474), b3gnt5a (111588986).
2) Lc3Cer => Lc4Cer. UDP-D-galactose + Lc3Cer <=> UDP + Lc4Cer (R06006, EC 2.4.1.86). Catalysed by beta-1,3-galactosyltransferase 1: b3galt1b (111572819), 111586178; beta-1,3-galactosyltransferase 2: 111566488, b3galt8 (111568014), 111572754, 111572758, 111572774, 111574596, 111575815, 111575822, 111587523.

[Further reactions]
Lc3Cer => Paragloboside. UDP-D-galactose + Lc3Cer <=> UDP + Paragloboside (R05977, EC 2.4.1.275, 2.4.1.-). Catalysed by beta-1,4-galactosyltransferase 1: 111565921, 111569747, 111569748, 111585098, 111585099, b4galt1l (111586043); beta-1,4-galactosyltransferase 2: b4galt2 (111579296); beta-1,4-galactosyltransferase 3: b4galt3 (111573875), si:dkey-199f5.8 (111585106); beta-1,4-galactosyltransferase 4: b4galt4 (111587187).
Lc4Cer => 3'-isoLM1. CMP-N-acetylneuraminate + Lc4Cer <=> CMP + 3'-isoLM1 (R06153, EC 2.4.3.6). Catalysed by N-acetyllactosaminide alpha-2,3-sialyltransferase (sialyltransferase 6): st3gal3a (111564038), st3gal3b (111570593); beta-galactoside alpha-2,3-sialyltransferase (sialyltransferase 4C): st3gal4 (111569177).
Paragloboside => nLc5Cer. UDP-N-acetyl-D-glucosamine + Paragloboside <=> UDP + nLc5Cer (R05975, EC 2.4.1.149). Catalysed by N-acetyllactosaminide beta-1,3-N-acetylglucosaminyltransferase: si:dkey-160o24.3 (111567613), si:dkey-175m17.6 (111571528), b3gnt2b (111585264), b3gnt2a (118469835); beta-1,3-N-acetylglucosaminyltransferase 3: b3gnt3 (111576549), 111584703, 111584710, 111584717, 111584724, 111584732.
nLc5Cer => nLc6Cer. UDP-D-galactose + nLc5Cer <=> UDP + nLc6Cer (R06033, EC 2.4.1.-). Catalysed by beta-1,4-galactosyltransferase 1: 111565921, 111569747, 111569748, 111585098, 111585099, b4galt1l; beta-1,4-galactosyltransferase 3: b4galt3, si:dkey-199f5.8; beta-1,4-galactosyltransferase 4: b4galt4.
nLc6Cer => nLc7Cer. UDP-N-acetyl-D-glucosamine + nLc6Cer <=> UDP + nLc7Cer (R05974, EC 2.4.1.149). Catalysed by N-acetyllactosaminide beta-1,3-N-acetylglucosaminyltransferase: si:dkey-160o24.3, si:dkey-175m17.6, b3gnt2b, b3gnt2a; beta-1,3-N-acetylglucosaminyltransferase 3: b3gnt3, 111584703, 111584710, 111584717, 111584724, 111584732.
VI2Fuc-nLc6 => (Gal)3 (Glc)1 (GlcNAc)2 (LFuc)2 (Cer)1. GDP-L-fucose + VI2Fuc-nLc6 <=> GDP + G00081 (R06076, EC 2.4.1.152). Catalysed by 4-galactosyl-N-acetylglucosaminide 3-alpha-L-fucosyltransferase: fut9a (111573291); galactoside alpha-1,3-fucosyltransferase 4: 111570213.
(Gal)3 (Glc)1 (GlcNAc)2 (LFuc)2 (Cer)1 => Trifucosyl Lewis y. GDP-L-fucose + G00081 <=> GDP + Trifucosyl Lewis y (R06227, EC 2.4.1.152, 2.4.1.-). Catalysed by 4-galactosyl-N-acetylglucosaminide 3-alpha-L-fucosyltransferase: fut9a; galactoside alpha-1,3-fucosyltransferase 4: 111570213.
nLc6Cer => V3Fuc-nLc6Cer. GDP-L-fucose + nLc6Cer <=> GDP + V3Fuc-nLc6Cer (R06038, EC 2.4.1.152, 2.4.1.-). Catalysed by 4-galactosyl-N-acetylglucosaminide 3-alpha-L-fucosyltransferase: fut9a; galactoside alpha-1,3-fucosyltransferase 4: 111570213.
V3Fuc-nLc6Cer => V3Fuc,III3Fuc-nLc6Cer. GDP-L-fucose + V3Fuc-nLc6Cer <=> GDP + V3Fuc,III3Fuc-nLc6Cer (R06221, EC 2.4.1.152, 2.4.1.-). Catalysed by 4-galactosyl-N-acetylglucosaminide 3-alpha-L-fucosyltransferase: fut9a; galactoside alpha-1,3-fucosyltransferase 4: 111570213.
nLc6Cer => III3Fuc-nLc6Cer. GDP-L-fucose + nLc6Cer <=> GDP + III3Fuc-nLc6Cer (R06230, EC 2.4.1.152, 2.4.1.-). Catalysed by 4-galactosyl-N-acetylglucosaminide 3-alpha-L-fucosyltransferase: fut9a; galactoside alpha-1,3-fucosyltransferase 4: 111570213.
IV2Fuc-nLc4Cer => III3,IV2Fuc-nLc4Cer. GDP-L-fucose + IV2Fuc-nLc4Cer <=> GDP + III3,IV2Fuc-nLc4Cer (R06095, EC 2.4.1.152, 2.4.1.-). Catalysed by 4-galactosyl-N-acetylglucosaminide 3-alpha-L-fucosyltransferase: fut9a; galactoside alpha-1,3-fucosyltransferase 4: 111570213.
Paragloboside => III3Fuc-nLc4Cer. GDP-L-fucose + Paragloboside <=> GDP + III3Fuc-nLc4Cer (R06025, EC 2.4.1.152, 2.4.1.-). Catalysed by 4-galactosyl-N-acetylglucosaminide 3-alpha-L-fucosyltransferase: fut9a; galactoside alpha-1,3-fucosyltransferase 4: 111570213.
Sialyl-3-paragloboside => 3',8'-LD1. CMP-N-acetylneuraminate + Sialyl-3-paragloboside <=> CMP + 3',8'-LD1 (R06032, EC 2.4.3.8). Catalysed by alpha-N-acetylneuraminate alpha-2,8-sialyltransferase (sialyltransferase 8A): st8sia1 (111571510).
Sialyl-3-paragloboside => IV3NeuAc,III3Fuc-nLc4Cer. GDP-L-fucose + Sialyl-3-paragloboside <=> GDP + IV3NeuAc,III3Fuc-nLc4Cer (R06075, EC 2.4.1.-). Catalysed by galactoside alpha-1,3-fucosyltransferase 4: 111570213; galactoside alpha-1,3-fucosyltransferase 7: 111571003, 111575691, 111582031, 111582033, 118469090, 129350890.
nLc8Cer => (Gal)4 (Glc)1 (GlcNAc)3 (LFuc)1 (Cer)1. GDP-L-fucose + nLc8Cer <=> GDP + G00084 (R06039, EC 2.4.1.152, 2.4.1.-). Catalysed by 4-galactosyl-N-acetylglucosaminide 3-alpha-L-fucosyltransferase: fut9a; galactoside alpha-1,3-fucosyltransferase 4: 111570213.
(Gal)4 (Glc)1 (GlcNAc)3 (LFuc)1 (Cer)1 => (Gal)4 (Glc)1 (GlcNAc)3 (LFuc)2 (Cer)1. GDP-L-fucose + G00084 <=> GDP + G00085 (R06222, EC 2.4.1.152, 2.4.1.-). Catalysed by 4-galactosyl-N-acetylglucosaminide 3-alpha-L-fucosyltransferase: fut9a; galactoside alpha-1,3-fucosyltransferase 4: 111570213.
(Gal)4 (Glc)1 (GlcNAc)3 (LFuc)2 (Cer)1 => (Gal)4 (Glc)1 (GlcNAc)3 (LFuc)3 (Cer)1. GDP-L-fucose + G00085 <=> GDP + G00086 (R06224, EC 2.4.1.152, 2.4.1.-). Catalysed by 4-galactosyl-N-acetylglucosaminide 3-alpha-L-fucosyltransferase: fut9a; galactoside alpha-1,3-fucosyltransferase 4: 111570213.

[Modules complete in this genome]
Glycosphingolipid biosynthesis, lacto-series, LacCer => Lc4Cer (M00070)
Glycosphingolipid biosynthesis, neolacto-series, LacCer => nLc4Cer (M00071)
